# Cysteine and methionine metabolism - Myxococcus stipitatus
KEGG pathway msd00270
Organism: Myxococcus stipitatus (Prokaryotes > Bacteria > Myxococcota > Myxococcus)
The steps and any description are KEGG's general ones. This genome's genes are matched to them by orthology.
Class: Metabolism > Amino acid metabolism

Cysteine and methionine are sulfur-containing amino acids. Cysteine is synthesized from serine through different pathways in different organism groups. In bacteria and plants, cysteine is converted from serine (via acetylserine) by transfer of hydrogen sulfide. In animals, methionine-derived homocysteine is used as sulfur source and its condensation product with serine (cystathionine) is converted to cysteine. Cysteine is metabolized to pyruvate in multiple routes. Methionine is an essential amino acid, which animals cannot synthesize. In bacteria and plants, methionine is synthesized from aspartate. S-Adenosylmethionine (SAM), synthesized from methionine and ATP, is a methyl group donor in many important transfer reactions including DNA methylation for regulation of gene expression. SAM may also be used to regenerate methionine in the methionine salvage pathway.

[Methionine biosynthesis, aspartate => homoserine => methionine (module M00017, complete in this genome)]
Step 1: L-Aspartate => 4-Phospho-L-aspartate. ATP + L-Aspartate <=> ADP + 4-Phospho-L-aspartate (R00480, EC 2.7.2.4). Catalysed by aspartate kinase: MYSTI_04507, MYSTI_05360; bifunctional aspartokinase / homoserine dehydrogenase 1: MYSTI_01022, MYSTI_02625.
Step 2: 4-Phospho-L-aspartate => L-Aspartate 4-semialdehyde. L-Aspartate 4-semialdehyde + Orthophosphate + NADP+ <=> 4-Phospho-L-aspartate + NADPH + H+ (R02291, EC 1.2.1.11). Catalysed by aspartate-semialdehyde dehydrogenase: MYSTI_02951, MYSTI_03512.
Step 3: L-Aspartate 4-semialdehyde <=> L-Homoserine. L-Homoserine + NAD+ <=> L-Aspartate 4-semialdehyde + NADH + H+ (R01773, EC 1.1.1.3). Catalysed by bifunctional aspartokinase / homoserine dehydrogenase 1: MYSTI_01022, MYSTI_02625. Alternatively: L-Homoserine + NADP+ <=> L-Aspartate 4-semialdehyde + NADPH + H+ (R01775, EC 1.1.1.3). Catalysed by bifunctional aspartokinase / homoserine dehydrogenase 1: MYSTI_01022, MYSTI_02625.
Step 4: L-Homoserine <=> O-Succinyl-L-homoserine. Succinyl-CoA + L-Homoserine <=> CoA + O-Succinyl-L-homoserine (R01777, EC 2.3.1.46). Catalysed by homoserine O-acetyltransferase/O-succinyltransferase: MYSTI_06517.
Step 5: O-Succinyl-L-homoserine => L-Cystathionine. O-Succinyl-L-homoserine + L-Cysteine <=> L-Cystathionine + Succinate (R03260, EC 2.5.1.48). Catalysed by cystathionine gamma-synthase: MYSTI_02247, MYSTI_01021.
Step 6: From the product of step 3: L-Homoserine => O-Phospho-L-homoserine. Reaction R01771. No gene is listed for this step.
Step 7: O-Phospho-L-homoserine => L-Cystathionine. Reaction R13363. No gene is listed for this step.
Step 8: L-Cystathionine => L-Homocysteine. L-Cystathionine + H2O <=> L-Homocysteine + Ammonia + Pyruvate (R01286, EC 4.4.1.13). Catalysed by cysteine-S-conjugate beta-lyase: MYSTI_01020.
Step 9: L-Homocysteine => L-Methionine. 5-Methyltetrahydrofolate + L-Homocysteine <=> Tetrahydrofolate + L-Methionine (R00946, EC 2.1.1.13). Catalysed by 5-methyltetrahydrofolate--homocysteine methyltransferase: MYSTI_02259.

[Methionine degradation (module M00035, complete in this genome)]
Step 1: L-Methionine => S-Adenosyl-L-methionine. Orthophosphate + Diphosphate + S-Adenosyl-L-methionine <=> ATP + L-Methionine + H2O (R00177, EC 2.5.1.6). Catalysed by S-adenosylmethionine synthetase: MYSTI_07130.
Step 2: S-Adenosyl-L-methionine => S-Adenosyl-L-homocysteine. S-Adenosyl-L-methionine + DNA cytosine <=> S-Adenosyl-L-homocysteine + 5-Methylcytosine in DNA (R04858, EC 2.1.1.37). Catalysed by DNA (cytosine-5)-methyltransferase 1: MYSTI_01971, MYSTI_04133, MYSTI_04338, MYSTI_05949.
Step 3: S-Adenosyl-L-homocysteine => L-Homocysteine. S-Adenosyl-L-homocysteine + H2O <=> Adenosine + L-Homocysteine (R00192, EC 3.13.2.1). Catalysed by adenosylhomocysteinase: MYSTI_04974.
Step 4: L-Serine + L-Homocysteine => L-Cystathionine. L-Serine + L-Homocysteine <=> L-Cystathionine + H2O (R01290, EC 4.2.1.22). Catalysed by cystathionine beta-synthase: MYSTI_02338.

[Cysteine biosynthesis, serine => cysteine (module M00021, complete in this genome)]
Step 1: L-Serine <=> O-Acetyl-L-serine. L-Serine + Acetyl-CoA <=> O-Acetyl-L-serine + CoA (R00586, EC 2.3.1.30). Catalysed by serine O-acetyltransferase: MYSTI_01697, MYSTI_06393, MYSTI_04683, MYSTI_08085.
Step 2: O-Acetyl-L-serine + Hydrogen sulfide => L-Cysteine. O-Acetyl-L-serine + Hydrogen sulfide <=> L-Cysteine + Acetate (R00897, EC 2.5.1.47). Catalysed by cysteine synthase: MYSTI_01019, MYSTI_01045, MYSTI_01696, MYSTI_03778.

[Further reactions]
S-Adenosyl-L-methionine => S-Adenosylmethioninamine. S-Adenosyl-L-methionine + H+ <=> S-Adenosylmethioninamine + CO2 (R00178, EC 4.1.1.50). Catalysed by S-adenosylmethionine decarboxylase: MYSTI_01229.
S-Adenosylmethioninamine => 5'-Methylthioadenosine. S-Adenosylmethioninamine + Putrescine <=> 5'-Methylthioadenosine + Spermidine (R01920, EC 2.5.1.16). Catalysed by spermidine synthase: MYSTI_01233, MYSTI_06053, MYSTI_03819, MYSTI_05613, MYSTI_02772.
5'-Methylthioadenosine => S-Methyl-5-thio-D-ribose 1-phosphate. 5'-Methylthioadenosine + Orthophosphate <=> Adenine + S-Methyl-5-thio-D-ribose 1-phosphate (R01402, EC 2.4.2.28). Catalysed by 5'-methylthioadenosine phosphorylase: MYSTI_06556, MYSTI_07009; purine-nucleoside/S-methyl-5'-thioadenosine phosphorylase / adenosine deaminase: MYSTI_03457.
S-Methyl-5-thio-D-ribose 1-phosphate <=> S-Methyl-5-thio-D-ribulose 1-phosphate (R04420, EC 5.3.1.23). Catalysed by methylthioribose-1-phosphate isomerase: MYSTI_07008.
L-Cystathionine <=> L-Cysteine. L-Cystathionine + H2O <=> L-Cysteine + Ammonia + 2-Oxobutanoate (R01001, EC 4.4.1.1). Catalysed by cystathionine gamma-lyase: MYSTI_02331.
5'-Methylthioadenosine => 5'-S-Methyl-5'-thioinosine. 5'-Methylthioadenosine + H2O <=> 5'-S-Methyl-5'-thioinosine + Ammonia (R09660, EC 3.5.4.31). Catalysed by 5-methylthioadenosine/S-adenosylhomocysteine deaminase: MYSTI_05607, MYSTI_06295.
S-Inosyl-L-homocysteine => S-Adenosyl-L-homocysteine. S-Adenosyl-L-homocysteine + H2O <=> S-Inosyl-L-homocysteine + Ammonia (R00193, EC 3.5.4.28). Catalysed by 5-methylthioadenosine/S-adenosylhomocysteine deaminase: MYSTI_05607, MYSTI_06295.
L-Homoserine => O-Acetyl-L-homoserine. Acetyl-CoA + L-Homoserine <=> CoA + O-Acetyl-L-homoserine (R01776, EC 2.3.1.31). Catalysed by homoserine O-acetyltransferase/O-succinyltransferase: MYSTI_06517.
O-Acetyl-L-homoserine => L-Homocysteine. O-Acetyl-L-homoserine + Thiosulfate + Thioredoxin + H+ <=> L-Homocysteine + Sulfite + Thioredoxin disulfide + Acetate (R02026). Catalysed by cystathionine gamma-synthase: MYSTI_02247, MYSTI_01021.
O-Acetyl-L-homoserine => L-Cystathionine. O-Acetyl-L-homoserine + L-Cysteine <=> L-Cystathionine + Acetate (R03217, EC 2.5.1.48). Catalysed by cystathionine gamma-synthase: MYSTI_02247, MYSTI_01021.
O-Succinyl-L-homoserine => 2-Oxobutanoate. O-Succinyl-L-homoserine + H2O <=> 2-Oxobutanoate + Succinate + Ammonia (R00999, EC 2.5.1.48). Catalysed by cystathionine gamma-synthase: MYSTI_02247, MYSTI_01021.
2-Oxobutanoate <=> (S)-2-Aminobutanoate. (S)-2-Aminobutanoate + 2-Oxoglutarate <=> 2-Oxobutanoate + L-Glutamate (R10991, EC 2.6.1.42). Catalysed by branched-chain amino acid aminotransferase: MYSTI_03447.
(S)-2-Aminobutanoate => gamma-L-Glutamyl-L-2-aminobutyrate. ATP + L-Glutamate + (S)-2-Aminobutanoate <=> ADP + Orthophosphate + gamma-L-Glutamyl-L-2-aminobutyrate (R10993, EC 6.3.2.2). Catalysed by glutamate---cysteine ligase: MYSTI_06398.
gamma-L-Glutamyl-L-2-aminobutyrate => Ophthalmate. ATP + gamma-L-Glutamyl-L-2-aminobutyrate + Glycine <=> ADP + Orthophosphate + Ophthalmate (R10994, EC 6.3.2.3). Catalysed by glutathione synthase: MYSTI_00015.
O-Succinyl-L-homoserine => L-Homocysteine. O-Succinyl-L-homoserine + Hydrogen sulfide <=> L-Homocysteine + Succinate (R01288, EC 2.5.1.48). Catalysed by cystathionine gamma-synthase: MYSTI_02247, MYSTI_01021.
L-Cysteine <=> Pyruvate. L-Cysteine + H2O <=> Hydrogen sulfide + Pyruvate + Ammonia (R00782, EC 4.4.1.1, 4.4.1.13). Catalysed by cystathionine gamma-lyase: MYSTI_02331; cysteine-S-conjugate beta-lyase: MYSTI_01020.
L-Cysteine => 3-Sulfino-L-alanine. L-Cysteine + Oxygen <=> 3-Sulfino-L-alanine (R00893, EC 1.13.11.20). Catalysed by cysteine dioxygenase: MYSTI_00948.
3-Sulfino-L-alanine <=> L-Alanine + Sulfur dioxide (R00863, EC 4.1.1.12). Catalysed by aspartate 4-decarboxylase: MYSTI_04286.
3-Sulfino-L-alanine => 3-Sulfinylpyruvate. 3-Sulfino-L-alanine + 2-Oxoglutarate <=> 3-Sulfinylpyruvate + L-Glutamate (R02619, EC 2.6.1.1). Catalysed by aspartate aminotransferase: MYSTI_00520, MYSTI_04546.
L-Cysteine <=> Mercaptopyruvate. L-Cysteine + 2-Oxoglutarate <=> Mercaptopyruvate + Glutamate (R00896, EC 2.6.1.1). Catalysed by aspartate aminotransferase: MYSTI_00520, MYSTI_04546.
L-Cysteate <=> 3-Sulfopyruvate. L-Cysteate + 2-Oxoglutarate <=> 3-Sulfopyruvate + L-Glutamate (R02433, EC 2.6.1.1). Catalysed by aspartate aminotransferase: MYSTI_00520, MYSTI_04546.
L-Cystine => Thiocysteine. L-Cystine + H2O <=> Pyruvate + Ammonia + Thiocysteine (R02408, EC 4.4.1.1, 4.4.1.13). Catalysed by cystathionine gamma-lyase: MYSTI_02331; cysteine-S-conjugate beta-lyase: MYSTI_01020.
L-Serine => Dehydroalanine. L-Serine <=> Dehydroalanine + H2O (R00590, EC 4.3.1.17). Catalysed by L-serine dehydratase: MYSTI_06758; L-serine/L-threonine ammonia-lyase: MYSTI_02164.
O-Phospho-L-serine <=> 3-Phosphonooxypyruvate. O-Phospho-L-serine + 2-Oxoglutarate <=> 3-Phosphonooxypyruvate + L-Glutamate (R04173, EC 2.6.1.52). Catalysed by phosphoserine aminotransferase: MYSTI_05439.
3-Phosphonooxypyruvate <=> 3-Phospho-D-glycerate. 3-Phospho-D-glycerate + NAD+ <=> 3-Phosphonooxypyruvate + NADH + H+ (R01513, EC 1.1.1.95). Catalysed by D-3-phosphoglycerate dehydrogenase / 2-oxoglutarate reductase: MYSTI_06976.
O-Phospho-L-serine => L-Cysteine. O-Phospho-L-serine + Hydrogen sulfide <=> L-Cysteine + Orthophosphate (R07274, EC 2.5.1.47). Catalysed by cysteine synthase: MYSTI_01019, MYSTI_01045, MYSTI_01696, MYSTI_03778.
O-Acetyl-L-serine => S-Sulfo-L-cysteine. O-Acetyl-L-serine + Thiosulfate <=> S-Sulfo-L-cysteine + Acetate (R03132, EC 2.5.1.144). Catalysed by S-sulfo-L-cysteine synthase (O-acetyl-L-serine-dependent): MYSTI_03203.
L-Methionine S-oxide => L-Methionine. L-Methionine + Thioredoxin disulfide + H2O <=> L-Methionine S-oxide + Thioredoxin (R02025, EC 1.8.4.14). Catalysed by L-methionine (R)-S-oxide reductase: MYSTI_04600.
(2R)-3-Sulfolactate <=> 3-Sulfopyruvate. (2R)-3-Sulfolactate + NAD+ <=> 3-Sulfopyruvate + NADH + H+ (R07136, EC 1.1.1.37). Catalysed by malate dehydrogenase: MYSTI_04435.

[Compounds on the reference map, across all species]
S-Adenosyl-L-methionine; S-Adenosyl-L-homocysteine; Pyruvate; L-Alanine; L-Aspartate; Glutathione; Sulfate; L-Serine; L-Methionine; Sulfite; L-Cysteine; 2-Oxobutanoate; L-Homocysteine; 5'-Methylthioadenosine; 3-Phospho-D-glycerate; L-Homoserine; Hydrogen sulfide; Methanethiol; L-Aspartate 4-semialdehyde; L-Cystine; L-Cysteate; 3-Sulfino-L-alanine; D-Cysteine; Mercaptopyruvate; O-Acetyl-L-serine; O-Phospho-L-serine; O-Acetyl-L-homoserine; O-Phospho-L-homoserine; O-Succinyl-L-homoserine; S-Adenosylmethioninamine; 4-Methylthio-2-oxobutanoic acid; 1-Aminocyclopropane-1-carboxylate; L-Homocystine; Thiocysteine; Dehydroalanine; L-Cystathionine; (S)-2-Aminobutanoate; L-Methionine S-oxide; 4-Phospho-L-aspartate; 5-Methylthio-D-ribose; N-Formylmethionine; 3-Phosphonooxypyruvate; S-Inosyl-L-homocysteine; S-Ribosyl-L-homocysteine; S-Methyl-5-thio-D-ribose 1-phosphate; S-Methyl-5-thio-D-ribulose 1-phosphate; Nicotianamine; Aminoacyl-L-methionine; S-Glutathionyl-L-cysteine; 3-Sulfinylpyruvate; 3-Sulfopyruvate; 3-Mercaptolactate; S-Sulfo-L-cysteine; Ethylene; 3-(Methylthio)propanoate; Sulfur dioxide; 1-Deoxy-D-xylulose 5-phosphate; HSO3-; (S)-3-Sulfolactate; (2R)-3-Sulfolactate; 1,2-Dihydroxy-5-(methylthio)pent-1-en-3-one; 2,3-Diketo-5-methylthiopentyl-1-phosphate; 2-Hydroxy-3-keto-5-methylthiopentenyl-1-phosphate; N-Acyl-L-homoserine lactone; 5'-S-Methyl-5'-thioinosine; gamma-L-Glutamyl-L-2-aminobutyrate; Ophthalmate; S-Methyl-1-thio-D-xylulose 5-phosphate

[Modules complete in this genome]
Cysteine biosynthesis, serine => cysteine (M00021)
Methionine degradation (M00035)
Cysteine biosynthesis, homocysteine + serine => cysteine (M00338)
Methionine biosynthesis, aspartate => homoserine => methionine (M00017)

[Related pathways]
Glycolysis / Gluconeogenesis; Alanine, aspartate and glutamate metabolism; Glycine, serine and threonine metabolism; Valine, leucine and isoleucine biosynthesis; Taurine and hypotaurine metabolism; Glutathione metabolism; Pyruvate metabolism; Propanoate metabolism; Pantothenate and CoA biosynthesis; Terpenoid backbone biosynthesis; Sulfur metabolism
